Protein homeostasis > protein quality control > Hsp90 chaperone system > Hsp90-co-chaperone (P23)
Carpinus fangiana, MapMan bin assignment (PLAZA 5.0)

Identifier: 19.1.6.2
Parent bin: Protein homeostasis > protein quality control > Hsp90 chaperone system

Genes assigned to this bin (2):
- Cfa005934
- Cfa025581
